A KEGG organism pathway
Organism: Methanococcoides methylutens (Prokaryotes > Archaea > Methanobacteriota > Methanococcoides)
Projected from a reference pathway through KEGG orthologs, so not all of it need apply to this organism.

## Reactions
  L-Leucine <=> 4-Methyl-2-oxopentanoate. L-Leucine + 2-Oxoglutarate <=> 4-Methyl-2-oxopentanoate + L-Glutamate (R01090, EC 2.6.1.42). Catalysed by branched-chain amino acid aminotransferase: MCMEM_2056.
  4-Methyl-2-oxopentanoate => 3-Methylbutanoyl-CoA. 4-Methyl-2-oxopentanoate + CoA + 2 Oxidized ferredoxin <=> 3-Methylbutanoyl-CoA + CO2 + 2 Reduced ferredoxin + H+ (R08566, EC 1.2.7.7). Catalysed by 2-oxoisovalerate ferredoxin oxidoreductase alpha subunit: MCMEM_1078; 2-oxoisovalerate ferredoxin oxidoreductase beta subunit: MCMEM_1077; 2-oxoisovalerate ferredoxin oxidoreductase delta subunit: MCMEM_1079.
  Acetyl-CoA <=> Acetoacetyl-CoA. 2 Acetyl-CoA <=> CoA + Acetoacetyl-CoA (R00238, EC 2.3.1.9). Catalysed by acetyl-CoA C-acetyltransferase: MCMEM_0157.
  Acetyl-CoA + Acetoacetyl-CoA => (S)-3-Hydroxy-3-methylglutaryl-CoA. (S)-3-Hydroxy-3-methylglutaryl-CoA + CoA <=> Acetyl-CoA + H2O + Acetoacetyl-CoA (R01978, EC 2.3.3.10). Catalysed by hydroxymethylglutaryl-CoA synthase: MCMEM_0156.
  (S)-Methylmalonate semialdehyde => Methylmalonate. (S)-Methylmalonate semialdehyde + NAD+ + H2O <=> Methylmalonate + NADH + H+ (R03869, EC 1.2.1.3). Catalysed by aldehyde dehydrogenase (NAD+): MCMEM_1620.
  L-Valine <=> 3-Methyl-2-oxobutanoic acid. L-Valine + 2-Oxoglutarate <=> 3-Methyl-2-oxobutanoic acid + L-Glutamate (R01214, EC 2.6.1.42). Catalysed by branched-chain amino acid aminotransferase: MCMEM_2056.
  3-Methyl-2-oxobutanoic acid => 2-Methylpropanoyl-CoA. 3-Methyl-2-oxobutanoic acid + CoA + 2 Oxidized ferredoxin <=> 2-Methylpropanoyl-CoA + CO2 + 2 Reduced ferredoxin + H+ (R07160, EC 1.2.7.7). Catalysed by 2-oxoisovalerate ferredoxin oxidoreductase alpha subunit: MCMEM_1078; 2-oxoisovalerate ferredoxin oxidoreductase beta subunit: MCMEM_1077; 2-oxoisovalerate ferredoxin oxidoreductase delta subunit: MCMEM_1079.
  (S)-3-Methyl-2-oxopentanoic acid => (S)-2-Methylbutanoyl-CoA. (S)-3-Methyl-2-oxopentanoic acid + CoA + 2 Oxidized ferredoxin <=> (S)-2-Methylbutanoyl-CoA + CO2 + 2 Reduced ferredoxin + H+ (R08567, EC 1.2.7.7). Catalysed by 2-oxoisovalerate ferredoxin oxidoreductase alpha subunit: MCMEM_1078; 2-oxoisovalerate ferredoxin oxidoreductase beta subunit: MCMEM_1077; 2-oxoisovalerate ferredoxin oxidoreductase delta subunit: MCMEM_1079.
  L-Isoleucine <=> (S)-3-Methyl-2-oxopentanoic acid. L-Isoleucine + 2-Oxoglutarate <=> (S)-3-Methyl-2-oxopentanoic acid + L-Glutamate (R02199, EC 2.6.1.42). Catalysed by branched-chain amino acid aminotransferase: MCMEM_2056.

## Compounds on the reference map, across all species
Acetyl-CoA; Thiamin diphosphate; Succinyl-CoA; Propanoyl-CoA; L-Leucine; 3-Methyl-2-oxobutanoic acid; Acetoacetate; L-Valine; 4-Methyl-2-oxopentanoate; Acetoacetyl-CoA; 2-Methyl-3-oxopropanoate; (S)-3-Hydroxy-3-methylglutaryl-CoA; L-Isoleucine; 2-Methylpropanoyl-CoA; (S)-3-Methyl-2-oxopentanoic acid; (S)-Methylmalonyl-CoA; (R)-3-Amino-2-methylpropanoate; (R)-Methylmalonyl-CoA; Methylmalonate; 3-Methylbutanoyl-CoA; 3-Methylcrotonyl-CoA; 3-Methylglutaconyl-CoA; L-3-Aminoisobutanoate; 2-Methylacetoacetyl-CoA; 2-Methylbut-2-enoyl-CoA; 2-Methylprop-2-enoyl-CoA; (2S,3S)-3-Hydroxy-2-methylbutanoyl-CoA; Branched chain fatty acid; 3-Hydroxyisovaleryl-CoA; (S)-3-Hydroxyisobutyryl-CoA; (S)-3-Hydroxyisobutyrate; (S)-Methylmalonate semialdehyde; Enzyme N6-(lipoyl)lysine; Enzyme N6-(dihydrolipoyl)lysine; 3-Methyl-1-hydroxybutyl-ThPP; [Dihydrolipoyllysine-residue (2-methylpropanoyl)transferase] S-(3-methylbutanoyl)dihydrolipoyllysine; 2-Methyl-1-hydroxypropyl-ThPP; [Dihydrolipoyllysine-residue (2-methylpropanoyl)transferase] S-(2-methylpropanoyl)dihydrolipoyllysine; 2-Methyl-1-hydroxybutyl-ThPP; [Dihydrolipoyllysine-residue (2-methylpropanoyl)transferase] S-(2-methylbutanoyl)dihydrolipoyllysine; (S)-2-Methylbutanoyl-CoA; 3-Hydroxyisovalerate

Name of this pathway: Valine, leucine and isoleucine degradation - Methanococcoides methylutens
KEGG pathway mmet00280
Class: Metabolism > Amino acid metabolism

## Related pathways
  Citrate cycle (TCA cycle); Pyrimidine metabolism; Valine, leucine and isoleucine biosynthesis; Propanoate metabolism; Terpenoid backbone biosynthesis
